Organism: Lactovum miscens. Proteins placed by automatic annotation (unreviewed entries).

Sub-pathway: S-methyl-5-thio-alpha-D-ribose 1-phosphate from S-methyl-5'-thioadenosine (hydrolase route)
Step 1 of 2: adenosylhomocysteine nucleosidase (EC 3.2.2.9). Genes: HNQ37_001440 (A0A841CAX0)
  5'-deoxyadenosine + H2O = 5-deoxy-D-ribose + adenine [RHEA:29859]

Pathway: L-methionine biosynthesis via salvage pathway (amino-acid biosynthesis) in Lactovum miscens.
